Organism: Fictibacillus phosphorivorans. Proteins placed by automatic annotation (unreviewed entries).

Sub-pathway: dimethylallyl diphosphate from (2E)-4-hydroxy-3-methylbutenyl diphosphate
Step 1 of 1: 4-hydroxy-3-methylbut-2-enyl diphosphate reductase (EC 1.17.7.4). Genes: ispH (AWM68_16125, A0A163S8H7)
  isopentenyl diphosphate + 2 oxidized [2Fe-2S]-[ferredoxin] + H2O = (2E)-4-hydroxy-3-methylbut-2-enyl diphosphate + 2 reduced [2Fe-2S]-[ferredoxin] + 2 H(+) [RHEA:24488]
  dimethylallyl diphosphate + 2 oxidized [2Fe-2S]-[ferredoxin] + H2O = (2E)-4-hydroxy-3-methylbut-2-enyl diphosphate + 2 reduced [2Fe-2S]-[ferredoxin] + 2 H(+) [RHEA:24825]
Step 1 of 1: 4-hydroxy-3-methylbut-2-enyl diphosphate reductase (EC 1.17.7.4). Genes: ispH (ABE65_014295, A0A168W4N0)
  dimethylallyl diphosphate + 2 oxidized [2Fe-2S]-[ferredoxin] + H2O = (2E)-4-hydroxy-3-methylbut-2-enyl diphosphate + 2 reduced [2Fe-2S]-[ferredoxin] + 2 H(+) [RHEA:24825]
  isopentenyl diphosphate + 2 oxidized [2Fe-2S]-[ferredoxin] + H2O = (2E)-4-hydroxy-3-methylbut-2-enyl diphosphate + 2 reduced [2Fe-2S]-[ferredoxin] + 2 H(+) [RHEA:24488]

Pathway: dimethylallyl diphosphate biosynthesis (isoprenoid biosynthesis) in Fictibacillus phosphorivorans.
